L-arabinose degradation via L-ribulose in Paenibacillus vortex V453

Class: Carbohydrate degradation. Proteins placed by automatic annotation (unreviewed entries).

Sub-pathway: D-xylulose 5-phosphate from L-arabinose (bacterial route)
Step 1 of 3: L-arabinose isomerase (EC 5.3.1.4). Genes: araA (PVOR_10349, A0A2R9SX25)
  beta-L-arabinopyranose = L-ribulose [RHEA:14821]
Step 2 of 3: ribulokinase (EC 2.7.1.16). Genes: araB (PVOR_10364, A0A2R9SWZ3)
  L-ribulose + ATP = L-ribulose 5-phosphate + ADP + H(+) [RHEA:22072]
  D-ribulose + ATP = D-ribulose 5-phosphate + ADP + H(+) [RHEA:17601]
